Cell Envelope Biosynthesis in Vibrio ezurae NBRC 102218
Subsystem of EMBL GEMs Vibrio ezurae NBRC 102218, a genome-scale metabolic model of Vibrio ezurae NBRC 102218. It holds 111 reactions and 39 genes.
The model file names no subsystems; reactions are grouped by the subsystem or pathway that their identifiers have in BiGG, VMH, KEGG or MetaCyc, so a group may be only a fragment of its pathway.

1. 3-oxoacyl-[acyl-carrier-protein] reductase (n-C4:0), EC 1.1.1.100
   Acetoacetyl-ACP + H+ + NADPH <=> (3R)-3-Hydroxyacyl-[acyl-carrier protein] + NADP+  (cytosol)
   Genes: WP_021712561.1 or WP_021712671.1 or WP_021712901.1

2. 3-hydroxyacyl-[acyl-carrier-protein] dehydratase (n-C4:0), EC 4.2.1.58
   (3R)-3-Hydroxyacyl-[acyl-carrier protein] => But-2-enoyl-[acyl-carrier protein] + H2O  (cytosol)
   Genes: WP_021715089.1 or WP_052032182.1

3. Enoyl-[acyl-carrier-protein] reductase (NADH) (n-C4:0), EC 2.3.1.-
   But-2-enoyl-[acyl-carrier protein] + H+ + NADH => Butyryl-ACP (n-C4:0ACP) + NAD+  (cytosol)

4. 3-oxoacyl-[acyl-carrier-protein] synthase (n-C6:0), EC 2.3.1.86
   Butyryl-ACP (n-C4:0ACP) + H+ + Malonyl-[acyl-carrier protein] => 3-Oxohexanoyl-[acyl-carrier protein] + Acyl carrier protein + CO2  (cytosol)
   Genes: WP_021712562.1 or WP_021712636.1 or WP_021713559.1 or WP_021714088.1 or WP_021714091.1

5. 3-oxoacyl-[acyl-carrier-protein] reductase (n-C6:0), EC 2.3.1.86
   3-Oxohexanoyl-[acyl-carrier protein] + H+ + NADPH <=> (R)-3-Hydroxyhexanoyl-[acyl-carrier protein] + NADP+  (cytosol)
   Genes: WP_021712561.1 or WP_021712671.1 or WP_021712901.1

6. 3-hydroxyacyl-[acyl-carrier-protein] dehydratase (n-C6:0), EC 4.2.1.59
   (R)-3-Hydroxyhexanoyl-[acyl-carrier protein] => H2O + Trans-Hex-2-enoyl-[acyl-carrier protein]  (cytosol)
   Genes: WP_021715089.1 or WP_052032182.1

7. Enoyl-[acyl-carrier-protein] reductase (NADH) (n-C6:0), EC 2.3.1.-
   H+ + NADH + Trans-Hex-2-enoyl-[acyl-carrier protein] => Hexanoyl-ACP (n-C6:0ACP) + NAD+  (cytosol)

8. 3-oxoacyl-[acyl-carrier-protein] synthase (n-C8:0), EC 2.3.1.86
   H+ + Hexanoyl-ACP (n-C6:0ACP) + Malonyl-[acyl-carrier protein] => 3-Oxooctanoyl-[acyl-carrier protein] + Acyl carrier protein + CO2  (cytosol)
   Genes: WP_021712562.1 or WP_021712636.1 or WP_021713559.1 or WP_021714088.1 or WP_021714091.1

9. 3-oxoacyl-[acyl-carrier-protein] reductase (n-C8:0), EC 2.3.1.86
   3-Oxooctanoyl-[acyl-carrier protein] + H+ + NADPH <=> (R)-3-Hydroxyoctanoyl-[acyl-carrier protein] + NADP+  (cytosol)
   Genes: WP_021712561.1 or WP_021712671.1 or WP_021712901.1

10. 3-hydroxyacyl-[acyl-carrier-protein] dehydratase (n-C8:0), EC 4.2.1.59
   (R)-3-Hydroxyoctanoyl-[acyl-carrier protein] => H2O + Trans-Oct-2-enoyl-[acyl-carrier protein]  (cytosol)
   Genes: WP_021715089.1 or WP_052032182.1

11. Enoyl-[acyl-carrier-protein] reductase (NADH) (n-C8:0), EC 2.3.1.-
   H+ + NADH + Trans-Oct-2-enoyl-[acyl-carrier protein] => NAD+ + Octanoyl-ACP (n-C8:0ACP)  (cytosol)

12. 3-oxoacyl-[acyl-carrier-protein] synthase (n-C10:0), EC 2.3.1.86
   H+ + Malonyl-[acyl-carrier protein] + Octanoyl-ACP (n-C8:0ACP) => 3-Oxodecanoyl-[acyl-carrier protein] + Acyl carrier protein + CO2  (cytosol)
   Genes: WP_021712562.1 or WP_021712636.1 or WP_021713559.1 or WP_021714088.1 or WP_021714091.1

13. 3-oxoacyl-[acyl-carrier-protein] reductase (n-C10:0), EC 2.3.1.86
   3-Oxodecanoyl-[acyl-carrier protein] + H+ + NADPH <=> (R)-3-Hydroxydecanoyl-[acyl-carrier protein] + NADP+  (cytosol)
   Genes: WP_021712561.1 or WP_021712671.1 or WP_021712901.1

14. 3-hydroxyacyl-[acyl-carrier-protein] dehydratase (n-C10:0), EC 4.2.1.59
   (R)-3-Hydroxydecanoyl-[acyl-carrier protein] => H2O + Trans-Dec-2-enoyl-[acyl-carrier protein]  (cytosol)
   Genes: WP_021715089.1 or WP_052032182.1

15. Trans-2-decenoyl-ACP isomerase
   Trans-Dec-2-enoyl-[acyl-carrier protein] <=> Cis-dec-3-enoyl-[acyl-carrier protein] (n-C10:1)  (cytosol)
   Genes: WP_021715089.1

16. 3-oxoacyl-[acyl-carrier-protein] synthase (n-C12:1), EC 2.3.1.41
   Cis-dec-3-enoyl-[acyl-carrier protein] (n-C10:1) + H+ + Malonyl-[acyl-carrier protein] => 3-oxo-cis-dodec-5-enoyl-[acyl-carrier protein] + Acyl carrier protein + CO2  (cytosol)
   Genes: WP_021712636.1 or WP_021713559.1 or WP_021714088.1 or WP_021714091.1

17. 3-oxoacyl-[acyl-carrier-protein] reductase (n-C12:1), EC 1.1.1.100
   3-oxo-cis-dodec-5-enoyl-[acyl-carrier protein] + H+ + NADPH => (R)-3-hydroxy-cis-dodec-5-enoyl-[acyl-carrier protein] + NADP+  (cytosol)
   Genes: WP_021712561.1 or WP_021712671.1 or WP_021712901.1

18. 3-hydroxyacyl-[acyl-carrier-protein] dehydratase (n-C12:1), EC 4.2.1.61
   (R)-3-hydroxy-cis-dodec-5-enoyl-[acyl-carrier protein] => H2O + Trans-3-cis-5-dodecenoyl-[acyl-carrier protein]  (cytosol)
   Genes: WP_021715089.1 or WP_052032182.1

19. Enoyl-[acyl-carrier-protein] reductase (NADH) (n-C12:1), EC 1.3.1.9
   H+ + NADH + Trans-3-cis-5-dodecenoyl-[acyl-carrier protein] => Cis-dodec-5-enoyl-[acyl-carrier protein] (n-C12:1) + NAD+  (cytosol)

20. 3-oxoacyl-[acyl-carrier-protein] synthase (n-C14:1), EC 2.3.1.41
   Cis-dodec-5-enoyl-[acyl-carrier protein] (n-C12:1) + H+ + Malonyl-[acyl-carrier protein] => 3-oxo-cis-myristol-7-eoyl-[acyl-carrier protein] + Acyl carrier protein + CO2  (cytosol)
   Genes: WP_021712636.1 or WP_021713559.1 or WP_021714088.1 or WP_021714091.1

21. 3-oxoacyl-[acyl-carrier-protein] reductase (n-C14:1), EC 1.1.1.100
   3-oxo-cis-myristol-7-eoyl-[acyl-carrier protein] + H+ + NADPH => (R)-3-hydroxy-cis-myristol-7-eoyl-[acyl-carrier protein] + NADP+  (cytosol)
   Genes: WP_021712561.1 or WP_021712671.1 or WP_021712901.1

22. 3-hydroxyacyl-[acyl-carrier-protein] dehydratase (n-C14:1), EC 4.2.1.61
   (R)-3-hydroxy-cis-myristol-7-eoyl-[acyl-carrier protein] => H2O + Trans-3-cis-7-myristoleoyl-[acyl-carrier protein]  (cytosol)
   Genes: WP_021715089.1 or WP_052032182.1

23. Enoyl-[acyl-carrier-protein] reductase (NADPH) (n-C14:1), EC 1.3.1.10
   H+ + NADPH + Trans-3-cis-7-myristoleoyl-[acyl-carrier protein] => NADP+ + Cis-tetradec-7-enoyl-[acyl-carrier protein] (n-C14:1)  (cytosol)

24. 3-oxoacyl-[acyl-carrier-protein] synthase (n-C16:1), EC 2.3.1.41
   H+ + Malonyl-[acyl-carrier protein] + Cis-tetradec-7-enoyl-[acyl-carrier protein] (n-C14:1) => 3-oxo-cis-palm-9-eoyl-[acyl-carrier protein] + Acyl carrier protein + CO2  (cytosol)
   Genes: WP_021712636.1 or WP_021713559.1 or WP_021714088.1 or WP_021714091.1

25. 3-oxoacyl-[acyl-carrier-protein] reductase (n-C16:1), EC 1.1.1.100
   3-oxo-cis-palm-9-eoyl-[acyl-carrier protein] + H+ + NADPH => (R)-3-hydroxy-cis-palm-9-eoyl-[acyl-carrier protein] + NADP+  (cytosol)
   Genes: WP_021712561.1 or WP_021712671.1 or WP_021712901.1

26. 3-hydroxyacyl-[acyl-carrier-protein] dehydratase (n-C16:1), EC 4.2.1.61
   (R)-3-hydroxy-cis-palm-9-eoyl-[acyl-carrier protein] => H2O + Trans-3-cis-9-palmitoleoyl-[acyl-carrier protein]  (cytosol)
   Genes: WP_021715089.1 or WP_052032182.1

27. Enoyl-[acyl-carrier-protein] reductase (NADPH) (n-C16:1), EC 1.3.1.10
   H+ + NADPH + Trans-3-cis-9-palmitoleoyl-[acyl-carrier protein] => Cis-hexadec-9-enoyl-[acyl-carrier protein] (n-C16:1) + NADP+  (cytosol)

28. 3-oxoacyl-[acyl-carrier-protein] synthase (n-C18:1), EC 2.3.1.179
   H+ + Cis-hexadec-9-enoyl-[acyl-carrier protein] (n-C16:1) + Malonyl-[acyl-carrier protein] => 3-oxo-cis-vacc-11-enoyl-[acyl-carrier protein] + Acyl carrier protein + CO2  (cytosol)
   Genes: WP_021712562.1 or WP_021712636.1 or WP_021713559.1 or WP_021714088.1 or WP_021714091.1

29. 3-oxoacyl-[acyl-carrier-protein] reductase (n-C18:1), EC 1.1.1.100
   3-oxo-cis-vacc-11-enoyl-[acyl-carrier protein] + H+ + NADPH => (R)-3-hydroxy-cis-vacc-11-enoyl-[acyl-carrier protein] + NADP+  (cytosol)
   Genes: WP_021712561.1 or WP_021712671.1 or WP_021712901.1

30. 3-hydroxyacyl-[acyl-carrier-protein] dehydratase (n-C18:1), EC 4.2.1.61
   (R)-3-hydroxy-cis-vacc-11-enoyl-[acyl-carrier protein] => H2O + Trans-3-cis-11-vacceoyl-[acyl-carrier protein]  (cytosol)
   Genes: WP_021715089.1 or WP_052032182.1

31. Enoyl-[acyl-carrier-protein] reductase (NADPH) (n-C18:1), EC 1.3.1.10
   H+ + NADPH + Trans-3-cis-11-vacceoyl-[acyl-carrier protein] => NADP+ + Cis-octadec-11-enoyl-[acyl-carrier protein] (n-C18:1)  (cytosol)

32. Acyl-[acyl-carrier-protein] synthetase  (n-C14:1), EC 6.2.1.20
   Acyl carrier protein + ATP + Tetradecenoate (n-C14:1) => AMP + Diphosphate + Cis-tetradec-7-enoyl-[acyl-carrier protein] (n-C14:1)  (cytosol)

33. Fatty-acyl-ACP hydrolase, EC 3.1.2.14
   H2O + Cis-tetradec-7-enoyl-[acyl-carrier protein] (n-C14:1) => Acyl carrier protein + H+ + Tetradecenoate (n-C14:1)  (cytosol)
   Genes: WP_021713781.1

34. Acyl-[acyl-carrier-protein] synthetase  (n-C16:1)
   Acyl carrier protein + ATP + Hexadecenoate (n-C16:1) => AMP + Cis-hexadec-9-enoyl-[acyl-carrier protein] (n-C16:1) + Diphosphate  (cytosol)

35. Fatty-acyl-ACP hydrolase, EC 3.1.2.14
   H2O + Cis-hexadec-9-enoyl-[acyl-carrier protein] (n-C16:1) => Acyl carrier protein + H+ + Hexadecenoate (n-C16:1)  (cytosol)
   Genes: WP_021713781.1

36. Acyl-[acyl-carrier-protein] synthetase  (n-C18:1)
   Acyl carrier protein + ATP + Octadecenoate (n-C18:1) => AMP + Cis-octadec-11-enoyl-[acyl-carrier protein] (n-C18:1) + Diphosphate  (cytosol)

37. Acyl-[acyl-carrier-protein] synthetase  (n-C12:0), EC 6.2.1.
   Acyl carrier protein + ATP + Dodecanoate (n-C12:0) => AMP + Dodecanoyl-ACP (n-C12:0ACP) + Diphosphate  (cytosol)

38. 3-oxoacyl-[acyl-carrier-protein] synthase (n-C14:0), EC 2.3.1.86
   Dodecanoyl-ACP (n-C12:0ACP) + H+ + Malonyl-[acyl-carrier protein] => 3-Oxotetradecanoyl-[acyl-carrier protein] + Acyl carrier protein + CO2  (cytosol)
   Genes: WP_021712562.1 or WP_021712636.1 or WP_021713559.1 or WP_021714088.1 or WP_021714091.1

39. 3-oxoacyl-[acyl-carrier-protein] reductase (n-C14:0), EC 2.3.1.86
   3-Oxotetradecanoyl-[acyl-carrier protein] + H+ + NADPH <=> (R)-3-Hydroxytetradecanoyl-[acyl-carrier protein] + NADP+  (cytosol)
   Genes: WP_021712561.1 or WP_021712671.1 or WP_021712901.1

40. 3-hydroxyacyl-[acyl-carrier-protein] dehydratase (n-C14:0), EC 4.2.1.59
   (R)-3-Hydroxytetradecanoyl-[acyl-carrier protein] => H2O + Trans-Tetradec-2-enoyl-[acyl-carrier protein]  (cytosol)
   Genes: WP_021715089.1 or WP_052032182.1

41. Enoyl-[acyl-carrier-protein] reductase (NADH) (n-C14:0), EC 2.3.1.-
   H+ + NADH + Trans-Tetradec-2-enoyl-[acyl-carrier protein] => Myristoyl-ACP (n-C14:0ACP) + NAD+  (cytosol)

42. 3-oxoacyl-[acyl-carrier-protein] synthase (n-C16:0), EC 2.3.1.86
   H+ + Malonyl-[acyl-carrier protein] + Myristoyl-ACP (n-C14:0ACP) => 3-Oxohexadecanoyl-[acyl-carrier protein] + Acyl carrier protein + CO2  (cytosol)
   Genes: WP_021712562.1 or WP_021712636.1 or WP_021713559.1 or WP_021714088.1 or WP_021714091.1

43. 3-oxoacyl-[acyl-carrier-protein] reductase (n-C16:0), EC 2.3.1.86
   3-Oxohexadecanoyl-[acyl-carrier protein] + H+ + NADPH <=> R-3-hydroxypalmitoyl-[acyl-carrier protein] + NADP+  (cytosol)
   Genes: WP_021712561.1 or WP_021712671.1 or WP_021712901.1

44. 3-hydroxyacyl-[acyl-carrier-protein] dehydratase (n-C16:0), EC 4.2.1.59
   R-3-hydroxypalmitoyl-[acyl-carrier protein] => H2O + Trans-Hexadec-2-enoyl-[acyl-carrier protein]  (cytosol)
   Genes: WP_021715089.1 or WP_052032182.1

45. Enoyl-[acyl-carrier-protein] reductase (NADH) (n-C16:0), EC 1.3.1.9
   H+ + NADH + Trans-Hexadec-2-enoyl-[acyl-carrier protein] => NAD+ + Palmitoyl-ACP (n-C16:0ACP)  (cytosol)

46. 3-oxoacyl-[acyl-carrier-protein] synthase (n-C18:0), EC 2.3.1.41
   H+ + Malonyl-[acyl-carrier protein] + Palmitoyl-ACP (n-C16:0ACP) => 3-Oxooctadecanoyl-[acyl-carrier protein] + Acyl carrier protein + CO2  (cytosol)
   Genes: WP_021712562.1 or WP_021712636.1 or WP_021713559.1 or WP_021714088.1 or WP_021714091.1

47. 3-oxoacyl-[acyl-carrier-protein] reductase (n-C18:0), EC 1.1.1.100
   3-Oxooctadecanoyl-[acyl-carrier protein] + H+ + NADPH <=> (R)-3-Hydroxyoctadecanoyl-[acyl-carrier protein] + NADP+  (cytosol)
   Genes: WP_021712561.1 or WP_021712671.1 or WP_021712901.1

48. 3-hydroxyacyl-[acyl-carrier-protein] dehydratase (n-C18:0), EC 4.2.1.61
   (R)-3-Hydroxyoctadecanoyl-[acyl-carrier protein] => H2O + Trans-octadec-2-enoyl-[acyl-carrier protein]  (cytosol)
   Genes: WP_021715089.1 or WP_052032182.1

49. Enoyl-[acyl-carrier-protein] reductase (NADH) (n-C18:0), EC 1.3.1.9
   H+ + NADH + Trans-octadec-2-enoyl-[acyl-carrier protein] => NAD+ + Octadecanoyl-ACP (n-C18:0ACP)  (cytosol)

50. Acyl-[acyl-carrier-protein] synthetase  (n-C10:0), EC 6.2.1.20
   Acyl carrier protein + ATP + Decanoate (n-C10:0) => AMP + Decanoyl-ACP (n-C10:0ACP) + Diphosphate  (cytosol)

51. 3-oxoacyl-[acyl-carrier-protein] synthase (n-C12:0), EC 2.3.1.86
   Decanoyl-ACP (n-C10:0ACP) + H+ + Malonyl-[acyl-carrier protein] => 3-Oxododecanoyl-[acyl-carrier protein] + Acyl carrier protein + CO2  (cytosol)
   Genes: WP_021712562.1 or WP_021712636.1 or WP_021713559.1 or WP_021714088.1 or WP_021714091.1

52. 3-oxoacyl-[acyl-carrier-protein] reductase (n-C12:0), EC 2.3.1.86
   3-Oxododecanoyl-[acyl-carrier protein] + H+ + NADPH <=> (R)-3-Hydroxydodecanoyl-[acyl-carrier protein] + NADP+  (cytosol)
   Genes: WP_021712561.1 or WP_021712671.1 or WP_021712901.1

53. 3-hydroxyacyl-[acyl-carrier-protein] dehydratase (n-C12:0), EC 4.2.1.59
   (R)-3-Hydroxydodecanoyl-[acyl-carrier protein] => H2O + Trans-Dodec-2-enoyl-[acyl-carrier protein]  (cytosol)
   Genes: WP_021715089.1 or WP_052032182.1

54. Enoyl-[acyl-carrier-protein] reductase (NADH) (n-C12:0), EC 2.3.1.-
   H+ + NADH + Trans-Dodec-2-enoyl-[acyl-carrier protein] => Dodecanoyl-ACP (n-C12:0ACP) + NAD+  (cytosol)

55. Fatty-acyl-ACP hydrolase, EC 3.1.2.21
   Dodecanoyl-ACP (n-C12:0ACP) + H2O => Acyl carrier protein + Dodecanoate (n-C12:0) + H+  (cytosol)
   Genes: WP_021713781.1

56. Fatty-acyl-ACP hydrolase, EC 3.1.2.21
   Decanoyl-ACP (n-C10:0ACP) + H2O => Acyl carrier protein + Decanoate (n-C10:0) + H+  (cytosol)
   Genes: WP_021713781.1

57. Fatty-acyl-ACP hydrolase, EC 3.1.2.14
   H2O + Palmitoyl-ACP (n-C16:0ACP) => Acyl carrier protein + H+ + Hexadecanoate (n-C16:0)  (cytosol)
   Genes: WP_021713781.1

58. Fatty-acyl-ACP hydrolase, EC 3.1.2.14
   H2O + Myristoyl-ACP (n-C14:0ACP) => Acyl carrier protein + H+ + Tetradecanoate (n-C14:0)  (cytosol)
   Genes: WP_021713781.1

59. Fatty-acyl-ACP hydrolase, EC 3.1.2.21
   H2O + Octanoyl-ACP (n-C8:0ACP) => Acyl carrier protein + H+ + Octanoate (n-C8:0)  (cytosol)
   Genes: WP_021713781.1

60. Enoyl-[acyl-carrier-protein] reductase (NADPH) (n-C8:0), EC 2.3.1.86
   H+ + NADPH + Trans-Oct-2-enoyl-[acyl-carrier protein] => NADP+ + Octanoyl-ACP (n-C8:0ACP)  (cytosol)

61. Enoyl-[acyl-carrier-protein] reductase (NADPH) (n-C6:0), EC 2.3.1.86
   H+ + NADPH + Trans-Hex-2-enoyl-[acyl-carrier protein] => Hexanoyl-ACP (n-C6:0ACP) + NADP+  (cytosol)

62. D-alanine-D-alanine ligase (reversible), EC 6.3.2.4
   2 D-Alanine + ATP <=> ADP + D-Alanyl-D-alanine + H+ + Phosphate  (cytosol)
   Genes: WP_021713799.1

63. UDP-N-acetylmuramoyl-L-alanyl-D-glutamyl-meso-2,6-diaminopimeloyl-D-alanyl-D-alanine synthetase, EC 6.3.2.10
   D-Alanyl-D-alanine + ATP + UDP-N-acetylmuramoyl-L-alanyl-D-gamma-glutamyl-meso-2,6-diaminopimelate => ADP + H+ + Phosphate + UDP-N-acetylmuramoyl-L-alanyl-D-glutamyl-meso-2,6-diaminopimeloyl-D-alanyl-D-alanine  (cytosol)
   Genes: WP_021714380.1

64. Phospho-N-acetylmuramoyl-pentapeptide-transferase (meso-2,6-diaminopimelate), EC 2.7.8.13
   Undecaprenyl phosphate + UDP-N-acetylmuramoyl-L-alanyl-D-glutamyl-meso-2,6-diaminopimeloyl-D-alanyl-D-alanine => Undecaprenyl-diphospho-N-acetylmuramoyl-L-alanyl-D-glutamyl-meso-2,6-diaminopimeloyl-D-alanyl-D-alanine + UMP  (cytosol)
   Genes: WP_021714381.1

65. UDP-N-acetylglucosamine-N-acetylmuramyl-(pentapeptide)pyrophosphoryl-undecaprenol N-acetylglucosamine transferase, EC 2.4.1.227
   UDP-N-acetyl-D-glucosamine + Undecaprenyl-diphospho-N-acetylmuramoyl-L-alanyl-D-glutamyl-meso-2,6-diaminopimeloyl-D-alanyl-D-alanine => H+ + Undecaprenyl-diphospho-N-acetylmuramoyl-(N-acetylglucosamine)-L-ala-D-glu-meso-2,6-diaminopimeloyl-D-ala-D-ala + UDP  (cytosol)
   Genes: WP_021714384.1

66. Ethanolamine ammonia-lyase, EC 4.3.1.7
   Ethanolamine => Acetaldehyde + Ammonium  (cytosol)

67. Fatty-acid-CoA ligase (decanoate transport via vectoral Co-A coupling)
   ATP [cytosol] + CoA [cytosol] + Decanoate (n-C10:0) [periplasm] + H+ [periplasm] => AMP [cytosol] + Decanoyl-CoA (n-C10:0CoA) [cytosol] + H+ [cytosol] + Diphosphate [cytosol]
   Genes: WP_021715005.1

68. Fatty-acid-CoA thioesterase (decanoate), EC 3.1.2.2
   Decanoyl-CoA (n-C10:0CoA) + H2O => CoA + Decanoate (n-C10:0) + H+  (cytosol)
   Genes: WP_021714972.1

69. Fatty-acid-CoA ligase (dodecanoate transport via vectoral Co-A coupling)
   ATP [cytosol] + CoA [cytosol] + Dodecanoate (n-C12:0) [periplasm] + H+ [periplasm] => AMP [cytosol] + Dodecanoyl-CoA (n-C12:0CoA) [cytosol] + H+ [cytosol] + Diphosphate [cytosol]
   Genes: WP_021715005.1

70. Fatty-acid-CoA thioesterase (dodecanoate), EC 3.1.2.2
   Dodecanoyl-CoA (n-C12:0CoA) + H2O => CoA + Dodecanoate (n-C12:0) + H+  (cytosol)
   Genes: WP_021714972.1

71. Fatty-acid-CoA ligase (tetradecanoate transport via vectoral Co-A coupling)
   ATP [cytosol] + CoA [cytosol] + H+ [periplasm] + Tetradecanoate (n-C14:0) [periplasm] => AMP [cytosol] + H+ [cytosol] + Diphosphate [cytosol] + Tetradecanoyl-CoA (n-C14:0CoA) [cytosol]
   Genes: WP_021715005.1

72. Fatty-acid-CoA thioesterase (tetradecanoate), EC 3.1.2.2
   H2O + Tetradecanoyl-CoA (n-C14:0CoA) => CoA + H+ + Tetradecanoate (n-C14:0)  (cytosol)
   Genes: WP_021713110.1 or WP_021714972.1

73. Fatty-acid-CoA ligase (tetradecenoate transport via vectoral Co-A coupling)
   ATP [cytosol] + CoA [cytosol] + H+ [periplasm] + Tetradecenoate (n-C14:1) [periplasm] => AMP [cytosol] + H+ [cytosol] + Diphosphate [cytosol] + Tetradecenoyl-CoA (n-C14:1CoA) [cytosol]
   Genes: WP_021715005.1

74. Fatty-acid-CoA thioesterase (tetradecenoate)
   H2O + Tetradecenoyl-CoA (n-C14:1CoA) => CoA + H+ + Tetradecenoate (n-C14:1)  (cytosol)
   Genes: WP_021714972.1

75. Fatty-acid-CoA ligase (hexadecanoate transport via vectoral Co-A coupling)
   ATP [cytosol] + CoA [cytosol] + H+ [periplasm] + Hexadecanoate (n-C16:0) [periplasm] => AMP [cytosol] + H+ [cytosol] + Palmitoyl-CoA (n-C16:0CoA) [cytosol] + Diphosphate [cytosol]
   Genes: WP_021715005.1

76. Fatty-acid-CoA thioesterase (hexadecanoate), EC 3.1.2.22
   H2O + Palmitoyl-CoA (n-C16:0CoA) => CoA + H+ + Hexadecanoate (n-C16:0)  (cytosol)
   Genes: WP_021713110.1 or WP_021714972.1

77. Fatty-acid-CoA ligase (hexadecenoate transport via vectoral Co-A coupling)
   ATP [cytosol] + CoA [cytosol] + H+ [periplasm] + Hexadecenoate (n-C16:1) [periplasm] => AMP [cytosol] + H+ [cytosol] + Hexadecenoyl-CoA (n-C16:1CoA) [cytosol] + Diphosphate [cytosol]
   Genes: WP_021715005.1

78. Fatty-acid-CoA thioesterase (hexadecenoate)
   H2O + Hexadecenoyl-CoA (n-C16:1CoA) => CoA + H+ + Hexadecenoate (n-C16:1)  (cytosol)
   Genes: WP_021713110.1 or WP_021714972.1

79. Fatty-acid-CoA ligase (octadecanoate transport via vectoral Co-A coupling)
   ATP [cytosol] + CoA [cytosol] + H+ [periplasm] + Octadecanoate (n-C18:0) [periplasm] => AMP [cytosol] + H+ [cytosol] + Diphosphate [cytosol] + Stearoyl-CoA (n-C18:0CoA) [cytosol]
   Genes: WP_021715005.1

80. Fatty-acid-CoA thioesterase (octadecanoate), EC 3.1.2.2
   H2O + Stearoyl-CoA (n-C18:0CoA) => CoA + H+ + Octadecanoate (n-C18:0)  (cytosol)
   Genes: WP_021714972.1

81. Fatty-acid-CoA ligase (octadecenoate transport via vectoral Co-A coupling)
   ATP [cytosol] + CoA [cytosol] + H+ [periplasm] + Octadecenoate (n-C18:1) [periplasm] => AMP [cytosol] + H+ [cytosol] + Octadecenoyl-CoA (n-C18:1CoA) [cytosol] + Diphosphate [cytosol]
   Genes: WP_021715005.1

82. Fatty-acid-CoA thioesterase (octadecenoate)
   H2O + Octadecenoyl-CoA (n-C18:1CoA) => CoA + H+ + Octadecenoate (n-C18:1)  (cytosol)
   Genes: WP_021714972.1

83. Fatty-acid-CoA ligase (hexanoate transport via vectoral Co-A coupling)
   ATP [cytosol] + CoA [cytosol] + H+ [periplasm] + Hexanoate (n-C6:0) [periplasm] => AMP [cytosol] + H+ [cytosol] + Hexanoyl-CoA (n-C6:0CoA) [cytosol] + Diphosphate [cytosol]
   Genes: WP_021715005.1

84. Fatty-acid-CoA thioesterase (hexanoate)
   H2O + Hexanoyl-CoA (n-C6:0CoA) => CoA + H+ + Hexanoate (n-C6:0)  (cytosol)
   Genes: WP_021714972.1

85. Fatty-acid-CoA ligase (octanoate transport via vectoral Co-A coupling)
   ATP [cytosol] + CoA [cytosol] + H+ [periplasm] + Octanoate (n-C8:0) [periplasm] => AMP [cytosol] + H+ [cytosol] + Octanoyl-CoA (n-C8:0CoA) [cytosol] + Diphosphate [cytosol]
   Genes: WP_021715005.1

86. Fatty-acid-CoA thioesterase (octanoate)
   H2O + Octanoyl-CoA (n-C8:0CoA) => CoA + H+ + Octanoate (n-C8:0)  (cytosol)
   Genes: WP_021714972.1

87. Glucosamine-1-phosphate N-acetyltransferase, EC 2.3.1.157
   Acetyl-CoA + D-Glucosamine 1-phosphate => N-Acetyl-D-glucosamine 1-phosphate + CoA + H+  (cytosol)
   Genes: WP_021714810.1

88. UDP-N-acetylglucosamine diphosphorylase, EC 2.7.7.23
   N-Acetyl-D-glucosamine 1-phosphate + H+ + UTP => Diphosphate + UDP-N-acetyl-D-glucosamine  (cytosol)
   Genes: WP_021714810.1

89. UDP-N-acetylglucosamine 1-carboxyvinyltransferase, EC 2.5.1.7
   Phosphoenolpyruvate + UDP-N-acetyl-D-glucosamine => Phosphate + UDP-N-acetyl-3-O-(1-carboxyvinyl)-D-glucosamine  (cytosol)
   Genes: WP_021712391.1

90. UDP-N-acetylenolpyruvoylglucosamine reductase, EC 1.3.1.98
   H+ + NADPH + UDP-N-acetyl-3-O-(1-carboxyvinyl)-D-glucosamine => NADP+ + UDP-N-acetylmuramate  (cytosol)
   Genes: WP_021715123.1

91. UDP-N-acetylmuramoyl-L-alanine synthetase, EC 6.3.2.8
   L-Alanine + ATP + UDP-N-acetylmuramate => ADP + H+ + Phosphate + UDP-N-acetylmuramoyl-L-alanine  (cytosol)
   Genes: WP_021714385.1

92. UDP-N-acetylmuramoyl-L-alanyl-D-glutamate synthetase, EC 6.3.2.9
   ATP + D-Glutamate + UDP-N-acetylmuramoyl-L-alanine => ADP + H+ + Phosphate + UDP-N-acetylmuramoyl-L-alanyl-D-glutamate  (cytosol)
   Genes: WP_021714382.1

93. UDP-N-acetylmuramoyl-L-alanyl-D-glutamyl-meso-2,6-diaminopimelate synthetase, EC 6.3.2.13
   Meso-2,6-Diaminoheptanedioate + ATP + UDP-N-acetylmuramoyl-L-alanyl-D-glutamate => ADP + H+ + Phosphate + UDP-N-acetylmuramoyl-L-alanyl-D-gamma-glutamyl-meso-2,6-diaminopimelate  (cytosol)
   Genes: WP_021714379.1

94. Glucose-1-phosphate thymidylyltransferase, EC 2.7.7.24
   DTTP + D-Glucose 1-phosphate + H+ => DTDPglucose + Diphosphate  (cytosol)
   Genes: WP_021713336.1

95. DTDPglucose 4,6-dehydratase, EC 4.2.1.46
   DTDPglucose => DTDP-4-dehydro-6-deoxy-D-glucose + H2O  (cytosol)
   Genes: WP_021713335.1 or WP_040890418.1

96. DTDP-4-dehydrorhamnose 3,5-epimerase, EC 5.1.3.13
   DTDP-4-dehydro-6-deoxy-D-glucose => DTDP-4-dehydro-6-deoxy-L-mannose  (cytosol)

97. DTDP-4-dehydrorhamnose reductase, EC 1.1.1.133
   DTDP-4-dehydro-6-deoxy-L-mannose + H+ + NADPH => DTDP-L-rhamnose + NADP+  (cytosol)

98. UTP-glucose-1-phosphate uridylyltransferase (irreversible), EC 2.7.7.9
   D-Glucose 1-phosphate + H+ + UTP => Diphosphate + UDPglucose  (cytosol)
   Genes: WP_021714323.1

99. UDPglucose 6-dehydrogenase, EC 1.1.1.22
   H2O + 2 NAD+ + UDPglucose => 3 H+ + 2 NADH + UDP-D-glucuronate  (cytosol)
   Genes: WP_021714260.1

100. Glutamine-fructose-6-phosphate transaminase, EC 2.6.1.16
   D-Fructose 6-phosphate + L-Glutamine => D-Glucosamine 6-phosphate + L-Glutamate  (cytosol)
   Genes: WP_021712342.1

101. Phosphoglucosamine mutase, EC 5.4.2.10
   D-Glucosamine 1-phosphate <=> D-Glucosamine 6-phosphate  (cytosol)
   Genes: WP_021712187.1 or WP_021713353.1

102. Glutamate racemase, EC 5.1.1.3
   D-Glutamate <=> L-Glutamate  (cytosol)
   Genes: WP_021715071.1

103. Mannose-1-phosphate guanylyltransferase (GDP), EC 2.7.7.22
   GDP + H+ + D-Mannose 1-phosphate => GDP-D-mannose + Phosphate  (cytosol)
   Genes: WP_021713351.1

104. GDP-mannose mannosyl hydrolase
   GDP-D-mannose + H2O => GDP + H+ + D-Mannose  (cytosol)
   Genes: WP_040890389.1

105. Myo-inositol 1-phosphatase, EC 3.1.3.25
   H2O + 1D-myo-Inositol 1-phosphate => Myo-Inositol + Phosphate  (cytosol)
   Genes: WP_021712186.1

106. Phospholipase A (phosphatidylglycerol)
   H2O + 0.02 Phosphatidylglycerol (Ecoli) => H+ + 0.36 Hexadecanoate (n-C16:0) + 0.07 Hexadecenoate (n-C16:1) + 0.5 Octadecenoate (n-C18:1) + 0.02 Tetradecanoate (n-C14:0) + 0.05 Tetradecenoate (n-C14:1) + 0.02 Acyl-glycerophosphoglycerol (E.coli)  (cytosol)

107. Lysophospholipase L (acyl-glycerophosphoglycerol)
   H2O + 0.02 Acyl-glycerophosphoglycerol (E.coli) => Glycerophosphoglycerol + H+ + 0.36 Hexadecanoate (n-C16:0) + 0.07 Hexadecenoate (n-C16:1) + 0.5 Octadecenoate (n-C18:1) + 0.02 Tetradecanoate (n-C14:0) + 0.05 Tetradecenoate (n-C14:1)  (cytosol)
   Genes: WP_021714160.1

108. Phosphlipase A (phosphatidylethanolamine)
   H2O + 0.02 Phosphatidylethanolamine (ecoli) => H+ + 0.36 Hexadecanoate (n-C16:0) + 0.07 Hexadecenoate (n-C16:1) + 0.5 Octadecenoate (n-C18:1) + 0.02 Tetradecanoate (n-C14:0) + 0.05 Tetradecenoate (n-C14:1) + 0.02 Acyl-glycerophosphoethanolamine (E.coli)  (cytosol)

109. Lysophospholipase L (acyl-glycerophosphoethanolamine)
   H2O + 0.02 Acyl-glycerophosphoethanolamine (E.coli) => Sn-Glycero-3-phosphoethanolamine + H+ + 0.36 Hexadecanoate (n-C16:0) + 0.07 Hexadecenoate (n-C16:1) + 0.5 Octadecenoate (n-C18:1) + 0.02 Tetradecanoate (n-C14:0) + 0.05 Tetradecenoate (n-C14:1)  (cytosol)
   Genes: WP_021714160.1

110. Undecaprenyl-diphosphatase
   H2O + Undecaprenyl diphosphate => H+ + Phosphate + Undecaprenyl phosphate  (cytosol)
   Genes: WP_021713779.1 or WP_021714343.1

111. Undecaprenyl phosphate 4-amino-4-deoxy L-arabinose synthase
   Undecaprenyl phosphate + Uridine 5''-diphospho-{beta}-4-deoxy-4-amino-L-arabinose => Undecaprenyl phosphate-4-amino-4-deoxy-L-arabinose + UDP  (cytosol)

Genes: WP_021715089.1, WP_052032182.1, WP_021712561.1, WP_021712671.1, WP_021712901.1, WP_021712562.1, WP_021712636.1, WP_021713559.1, WP_021714088.1, WP_021714091.1, WP_021713799.1, WP_021713781.1, WP_021714972.1, WP_021713110.1, WP_021715005.1, WP_021714810.1, WP_021713336.1, WP_021714323.1, WP_040890389.1, WP_021712342.1, WP_021715071.1, WP_021714160.1, WP_021713351.1, WP_021712186.1, WP_021714381.1, WP_021712187.1, WP_021713353.1, WP_021713335.1, WP_040890418.1, WP_021714379.1, WP_021712391.1, WP_021714384.1, WP_021714382.1, WP_021714385.1, WP_021715123.1, WP_021713779.1, WP_021714343.1, WP_021714260.1, WP_021714380.1